UMP biosynthesis via salvage pathway in Lutibacter maritimus

Class: Pyrimidine metabolism. Proteins placed by automatic annotation (unreviewed entries).

Sub-pathway: UMP from uridine
Step 1 of 1: uridine/cytidine kinase (EC 2.7.1.48). Genes: SAMN04488006_2160 (A0A1I6R436)
  uridine + ATP = UMP + ADP + H(+) [RHEA:16825]
  cytidine + ATP = CMP + ADP + H(+) [RHEA:24674]
